Organism: Chondrus crispus
Source: MapMan bin assignment (Mercator4 X4, Ensembl Plants 39)

Topoisomerase-VI complex (1):
CHC_T00002354001

MapMan bin: Cell cycle > mitosis and meiosis > meiotic recombination > meiotic double strand break initiation
Identifier: 13.3.6.2
Parent bin: Cell cycle > mitosis and meiosis > meiotic recombination
Child terms with annotated genes: Cell cycle > mitosis and meiosis > meiotic recombination > meiotic double strand break initiation > meiotic topoisomerase-VI complex (1)
